Organism: Beta vulgaris
Source: MapMan bin assignment (PLAZA 5.0)

Polar (12):
EL10Ac7g18103 EL10Ac5g11546 EL10Ac4g09980 EL10Ac8g18604 EL10Ac3g07253 EL10Ac7g18102 EL10Ac2g04434 EL10Ac8g19282 EL10Ac8g19608 EL10Ac3g07252 EL10Ac8g20141 EL10Ac3g07015

Efflux transporter (10):
EL10Ac4g09684, EL10Ac4g09686, EL10Ac6g14718, EL10Ac6g14247, EL10Ac7g17143, EL10Ac4g09685, EL10Ac6g14715, EL10Ac2g04510, EL10Ac6g15159, EL10Ac6g15039

Efflux transporter (1):
EL10Ac2g02969

MapMan bin: Phytohormone action > auxin > transport
Identifier: 11.2.4
Parent bin: Phytohormone action > auxin
Child terms with annotated genes: Phytohormone action > auxin > transport > polar auxin transport (12); Phytohormone action > auxin > transport > auxin efflux transporter (PILS) (10); Phytohormone action > auxin > transport > auxin efflux transporter (ABCB19) (1)
